Pathway: Cyanoamino acid metabolism - Actinoalloteichus caeruleus
KEGG pathway acau00460
Organism: Actinoalloteichus caeruleus (Prokaryotes > Bacteria > Actinomycetota > Actinoalloteichus)
Projected from a reference pathway through KEGG orthologs, so not all of it need apply to this organism.
Only part of this genome's gene assignments is listed here.
Class: Metabolism > Metabolism of other amino acids

Reactions
  Glycine <=> L-Serine. 5,10-Methylenetetrahydrofolate + Glycine + H2O <=> Tetrahydrofolate + L-Serine (R00945, EC 2.1.2.1). Catalysed by glycine hydroxymethyltransferase: glyA (ACOJVX_08005), glyA (ACOJVX_20400).
